L-lysine biosynthesis via DAP pathway in [Ruminococcus] lactaris ATCC 29176

Class: Amino-acid biosynthesis. Proteins placed by automatic annotation (unreviewed entries).

Sub-pathway: (S)-tetrahydrodipicolinate from L-aspartate
Step 1 of 4: aspartate kinase (EC 2.7.2.4). Genes: RUMLAC_00433 (B5CLV9)
  L-aspartate + ATP = 4-phospho-L-aspartate + ADP [RHEA:23776]
Step 3 of 4: 4-hydroxy-tetrahydrodipicolinate synthase (EC 4.3.3.7). Genes: dapA (RUMLAC_02805, B5CTH5)
  L-aspartate 4-semialdehyde + pyruvate = (2S,4S)-4-hydroxy-2,3,4,5-tetrahydrodipicolinate + H2O + H(+) [RHEA:34171]
Step 4 of 4: 4-hydroxy-tetrahydrodipicolinate reductase (EC 1.17.1.8). Genes: dapB (RUMLAC_01158, B5CNW7)
  (S)-2,3,4,5-tetrahydrodipicolinate + NAD(+) + H2O = (2S,4S)-4-hydroxy-2,3,4,5-tetrahydrodipicolinate + NADH + H(+) [RHEA:35323]
  (S)-2,3,4,5-tetrahydrodipicolinate + NADP(+) + H2O = (2S,4S)-4-hydroxy-2,3,4,5-tetrahydrodipicolinate + NADPH + H(+) [RHEA:35331]

Sub-pathway: DL-2,6-diaminopimelate from (S)-tetrahydrodipicolinate
Step 1 of 1: diaminopimelate dehydrogenase (EC 1.4.1.16). Genes: RUMLAC_01958 (B5CR58)
  meso-2,6-diaminopimelate + NADP(+) + H2O = (S)-2-amino-6-oxoheptanedioate + NH4(+) + NADPH + H(+) [RHEA:13561]

Sub-pathway: LL-2,6-diaminopimelate from (S)-tetrahydrodipicolinate (aminotransferase route)
Step 1 of 1: LL-diaminopimelate aminotransferase (EC 2.6.1.83). Genes: dapL (RUMLAC_01633, B5CQ88)
  (2S,6S)-2,6-diaminopimelate + 2-oxoglutarate = (S)-2,3,4,5-tetrahydrodipicolinate + L-glutamate + H2O + H(+) [RHEA:23988]

Sub-pathway: DL-2,6-diaminopimelate from LL-2,6-diaminopimelate
Step 1 of 1: diaminopimelate epimerase (EC 5.1.1.7). Genes: dapF (RUMLAC_02314, B5CS56)
  (2S,6S)-2,6-diaminopimelate = meso-2,6-diaminopimelate [RHEA:15393]
